Glycerophospholipid metabolism in Desulfovibrionaceae bacterium CIM:MAG 900 (metagenomic species pangenome msp_0226)
Subsystem of Gut microbiome atlas model msp_0226, a genome-scale metabolic model of Desulfovibrionaceae bacterium CIM:MAG 900 (metagenomic species pangenome msp_0226). It holds 13 reactions.
The model file names no subsystems; reactions are grouped by the subsystem or pathway that their identifiers have in BiGG, VMH, KEGG or MetaCyc, so a group may be only a fragment of its pathway.

- NADH + H+ + Glycerone-phosphate → NAD + Glycerol-3-phosphate in the cytosol. sn-Glycerol-3-phosphate:NAD+ 2-oxidoreductase (EC 1.1.1.8, 1.1.1.94, 1.1.1.261), no gene assigned.
- Glycerol-3-phosphate + CDP-diacylglycerol → CMP + Phosphatidylglycerophosphate in the cytosol. CDPdiacylglycerol:sn-glycerol-3-phosphate 3-phosphatidyltransferase (EC 2.7.8.5), no gene assigned.
- H2O + Phosphatidylglycerophosphate → Phosphate + H+ + Phosphatidylglycerol in the cytosol. Phosphatidylglycerophosphate phosphohydrolase (EC 3.1.3.27), no gene assigned.
- 2 Phosphatidylglycerol ⇌ Glycerol + Cardiolipin in the cytosol. cardiolipin synthase (EC 2.7.8.-), no gene assigned.
- H2O + CDPglycerol → CMP + Glycerol-3-phosphate in the cytosol. CDPglycerol phosphoglycerohydrolase (EC 3.6.1.16), no gene assigned.
- H2O + Glycerophosphocholine → Glycerol-3-phosphate + Choline in the cytosol. sn-Glycero-3-phosphocholine glycerophosphohydrolase (EC 3.1.4.2, 3.1.4.46), no gene assigned.
- H2O + Glycerophosphoethanolamine → Glycerol-3-phosphate + Aminoethanol in the cytosol. sn-Glycero-3-phosphoethanolamine glycerophosphohydrolase (EC 3.1.4.2, 3.1.4.46), no gene assigned.
- CTP + 1,2-diacyl-sn-glycerol 3-phosphate ⇌ PPi + CDP-diacylglycerol in the cytosol. CTP:phosphatidate cytidyltransferase (EC 2.7.7.41), no gene assigned.
- H+ + ps_BS → CO2 + Phosphatidylethanolamine in the cytosol. Phsophatidyl-L-serine carboxy-lyase (EC 4.1.1.65), no gene assigned.
- H2O + Phosphatidylethanolamine → Carboxylic acid + H+ + L-1-Lysophosphatidylethanolamine in the cytosol. Phosphatidylethanolamine 1-acylhydrolase (EC 3.1.1.32), no gene assigned.
- S-Adenosyl-L-methionine + Phosphatidylethanolamine → S-Adenosyl-homocysteine + H+ + Phosphatidyl-N-methylethanolamine in the cytosol. S-Adenosyl-L-methionine:phosphatidylethanolamine N-methyltransferase (EC 2.1.1.17), no gene assigned.
- S-Adenosyl-homocysteine + H+ + Lecithin → S-Adenosyl-L-methionine + Phosphatidyl-N-dimethylethanolamine in the cytosol. S-Adenosyl-L-methionine:phosphatidyl-N-methylethanolamine (EC 2.1.1.71), no gene assigned.
- S-Adenosyl-L-methionine + Phosphatidyl-N-methylethanolamine ⇌ S-Adenosyl-homocysteine + Phosphatidyl-N-dimethylethanolamine in the cytosol. S-Adenosyl-L-methionine:phosphatidyl-N-methylethanolamine (EC 2.1.1.71), no gene assigned.